Organism: Coffea canephora
Source: MapMan bin assignment (PLAZA 5.0)

Genes assigned to this bin (1):
- Cc07_g02580

MapMan bin: External stimuli response > pathogen > effector-triggered immunity (ETI) network > EDS1-PAD4/SAG101 signalling heterodimers > component SAG101
Identifier: 26.9.2.4.3
Parent bin: External stimuli response > pathogen > effector-triggered immunity (ETI) network > EDS1-PAD4/SAG101 signalling heterodimers
